Organism: Bos taurus

Inferred computationally, by protein orthology, from the curated human pathway; names of forms and residue numbers follow that pathway's proteins.

Steps in order:

1. Phospholipase C-gamma1 binds to the activated EGF receptor
Inputs: EGF-like ligands:p-6Y EGFR dimer [plasma membrane] + F1MYF9 [cytosol]
Outputs: EGF-like ligands:p-6Y-EGFR:PLCG1 [plasma membrane]
Where:
  EGF-like ligands:p-6Y EGFR dimer = complex of 2 p-6Y-EGFR, 2 EGF-like ligands
  p-6Y-EGFR: with O4'-phospho-L-tyrosine at 1016, O4'-phospho-L-tyrosine at 1069, O4'-phospho-L-tyrosine at 1092, O4'-phospho-L-tyrosine at 1110, O4'-phospho-L-tyrosine at 1172, O4'-phospho-L-tyrosine at 1197
  EGF-like ligands = any of TGFA(40-89), AREG(101-187), EPGN(23-154), BTC(32-111), EREG(63-108), HBEGF(63-148)
  EGF-like ligands:p-6Y-EGFR:PLCG1 = complex of EGF-like ligands:p-6Y EGFR dimer, F1MYF9
PMID: 2472219, 2153914
Follows, from another pathway: EGFR autophosphorylation; Phosphorylation of EGFR by SRC kinase
Followed by: step 2

2. EGFR activates PLC-gamma1 by phosphorylation
Inputs: EGF-like ligands:p-6Y-EGFR:PLCG1 [plasma membrane] + 4 ATP [cytosol]
Outputs: 4 ADP [cytosol] + EGF-like ligand:p-6Y-EGFR:p-Y472,771,783,1254-PLCG1 [plasma membrane]
Enzyme or catalyst: EGF-like ligands:p-6Y-EGFR:PLCG1 [plasma membrane], protein tyrosine kinase activity (active unit: p-6Y-EGFR) (EC 2.7.10.2)
Where:
  EGF-like ligand:p-6Y-EGFR:p-Y472,771,783,1254-PLCG1 = complex of EGF-like ligands:p-6Y EGFR dimer, p-4Y-PLCG1 homologue F1MYF9
  p-4Y-PLCG1 homologue F1MYF9: with O4'-phospho-L-tyrosine at 472, O4'-phospho-L-tyrosine at 771, O4'-phospho-L-tyrosine at 783, O4'-phospho-L-tyrosine at 1253
PMID: 2472219, 1689311
Followed by: step 3

3. Active PLC-gamma1 dissociates from EGFR
Inputs: EGF-like ligand:p-6Y-EGFR:p-Y472,771,783,1254-PLCG1
Outputs: EGF-like ligands:p-6Y EGFR dimer + p-4Y-PLCG1 homologue F1MYF9
Takes place in: plasma membrane
PMID: 10579907

Participating genes (8): AREG, BTC, EGFR, EPGN, EREG, F1MYF9, HBEGF, TGFA

These steps make up the pathway: EGFR interacts with phospholipase C-gamma
Reactome R-BTA-212718; GO: signal transduction (GO:0007165)

Parent pathway: Signaling by EGFR

PMID: 1501243